Amino Acid Metabolism in Treponema lecithinolyticum ATCC 700332
Subsystem of EMBL GEMs Treponema lecithinolyticum ATCC 700332, a genome-scale metabolic model of Treponema lecithinolyticum ATCC 700332. It holds 3 reactions.
The model file names no subsystems; reactions are grouped by the subsystem or pathway that their identifiers have in BiGG, VMH, KEGG or MetaCyc, so a group may be only a fragment of its pathway.

- ATP + Coenzyme A + Indole 3 acetate -> AMP + Diphosphate + S-2-(indol-3-yl)acetyl-CoA in the cytosol. Phenylacetate-CoA ligase (indoleacetate), no gene assigned.
- Glyceraldehyde 3-phosphate + L-Glutamine + Alpha-D-Ribose 5-phosphate -> L-Glutamate + H+ + 3 H2O + Phosphate + Pyridoxal 5'-phosphate in the cytosol. Pyridoxal-5-phosphate synthase, no gene assigned.
- L-Homoserine + O-Phospho-L-serine -> O-Phospho-L-homoserine + L-Serine in the cytosol. Phosphoserine:homoserine phosphotransferase, no gene assigned.